One subsystem of Gut microbiome atlas model msp_1582, a genome-scale metabolic model of unclassified Butyricimonas (metagenomic species pangenome msp_1582): 12 reactions.
The model file names no subsystems; reactions are grouped by the subsystem or pathway that their identifiers have in BiGG, VMH, KEGG or MetaCyc, so a group may be only a fragment of its pathway.

reaction | equation | compartment | EC | gene rule | PMID
GTP 7,8-8,9-dihydrolase | H2O + GTP => Formamidopyrimidine nucleoside triphosphate | cytosol | 3.5.4.16 | - | -
Formamidopyrimidine nucleoside triphosphate 7,8-8,9-dihydrolase | H2O + Formamidopyrimidine nucleoside triphosphate <=> Formate + H+ + 2,5-Diaminopyrimidine nucleoside triphosphate | cytosol | 3.5.4.16 | - | -
GTP 7,8-8,9-dihydrolase | 2,5-Diaminopyrimidine nucleoside triphosphate <=> 2,5-Diamino-6-(5'-triphosphoryl-3',4'-trihydroxy-2'-oxopentyl)- amino-4-oxopyrimidine | cytosol | 3.5.4.16, 6.-.-.- | - | -
2-Amino-4-hydroxy-6-(erythro-1,2,3-trihydroxypropyl) | 2,5-Diamino-6-(5'-triphosphoryl-3',4'-trihydroxy-2'-oxopentyl)- amino-4-oxopyrimidine => H2O + 7,8-Dihydroneopterin 3'-triphosphate | cytosol | 3.5.4.16 | - | -
2-Amino-4-hydroxy-6-(erythro-1,2,3-trihydroxypropyl) | 7,8-Dihydroneopterin 3'-triphosphate <=> H+ + Triphosphate + 6-Pyruvoyltetrahydropterin | cytosol | 4.2.3.12 | - | -
2-Amino-4-hydroxy-6-(erythro-1,2,3-trihydroxypropyl) | 3 H2O + 7,8-Dihydroneopterin 3'-triphosphate => 3 Phosphate + 3 H+ + Dihydroneopterin | cytosol | 3.1.3.1 | - | -
chorismate:L-glutamine aminotransferase | L-Glutamine + Chorismate => L-Glutamate + ADC | cytosol | 2.6.1.85 | - | -
Tetrahydrofolate:L-glutamate gamma-ligase (ADP-forming) | ATP + L-Glutamate + Tetrahydrofolate => ADP + Phosphate + H+ + THF-L-glutamate | cytosol | 6.3.2.17 | - | -
7,8-dihydropteroate:L-glutamate ligase (ADP-forming) | ATP + L-Glutamate + Dihydropteroate => ADP + Phosphate + H+ + Dihydrofolate | cytosol | 6.3.2.12, 6.3.2.17 | - | -
4-amino-4-deoxychorismate pyruvate-lyase | ADC => Pyruvate + H+ + ABEE | cytosol | 4.1.3.38 | - | -
2-Amino-4-hydroxy-6-hydroxymethyl-7,8-dihydropteridine:4- | ABEE + 6-hydroxymethyl dihydropterin => H2O + Dihydropteroate | cytosol | 2.5.1.15 | - | -
2-Amino-4-hydroxy-6-hydroxymethyl-7,8-dihydropteridine- | ABEE + 2-Amino-4-hydroxy-6-hydroxymethyl-7-8-dihydropteridinediphosphate => PPi + Dihydropteroate | cytosol | 2.5.1.15 | - | -

Subsystem: Folate biosynthesis